Protein modification > glycosylation > O-linked glycosylation > serine/threonine O-linked glycosylation
Petunia axillaris, MapMan bin assignment (PLAZA 5.0)

Identifier: 18.1.2.2
Parent bin: Protein modification > glycosylation > O-linked glycosylation
Child terms with annotated genes: Protein modification > glycosylation > O-linked glycosylation > serine/threonine O-linked glycosylation > O-fucosyltransferase (SPY) (1); Protein modification > glycosylation > O-linked glycosylation > serine/threonine O-linked glycosylation > N-acetylglucosamine transferase (SEC) (2); Protein modification > glycosylation > O-linked glycosylation > serine/threonine O-linked glycosylation > O-fucosyltransferase (OFT1) (1)

Protein modification > glycosylation > O-linked glycosylation > serine/threonine O-linked glycosylation > O-fucosyltransferase (SPY) (1):
Peaxi162Scf00069g00320

Protein modification > glycosylation > O-linked glycosylation > serine/threonine O-linked glycosylation > N-acetylglucosamine transferase (SEC) (2):
Peaxi162Scf00286g00829, Peaxi162Scf00423g00724

Protein modification > glycosylation > O-linked glycosylation > serine/threonine O-linked glycosylation > O-fucosyltransferase (OFT1) (1):
Peaxi162Scf00623g00041
